Organism: Daucus carota
Source: MapMan bin assignment (PLAZA 5.0)

Genes assigned to this bin (4):
DCAR_005808, DCAR_015946, DCAR_025144, DCAR_031738

MapMan bin: Coenzyme metabolism > tetrahydrofolate metabolism > tetrahydrofolate (THF) interconversions > bifunctional 5,10-methylene-THF dehydrogenase and 5,10-methenyl-THF cyclohydrolase
Identifier: 7.5.7.2
Parent bin: Coenzyme metabolism > tetrahydrofolate metabolism > tetrahydrofolate (THF) interconversions
